Thiamine diphosphate biosynthesis in Mergibacter septicus

Class: Cofactor biosynthesis. Proteins placed by automatic annotation (unreviewed entries).

Sub-pathway: 4-methyl-5-(2-phosphoethyl)-thiazole from 5-(2-hydroxyethyl)-4-methylthiazole
Step 1 of 1: hydroxyethylthiazole kinase (EC 2.7.1.50). Genes: thiM (CEP48_06005, A0A8D4LNH4)
  5-(2-hydroxyethyl)-4-methylthiazole + ATP = 4-methyl-5-(2-phosphooxyethyl)-thiazole + ADP + H(+) [RHEA:24212]

Sub-pathway: thiamine phosphate from 4-amino-2-methyl-5-diphosphomethylpyrimidine and 4-methyl-5-(2-phosphoethyl)-thiazole
Step 1 of 1: thiamine phosphate synthase (EC 2.5.1.3). Genes: thiE (CEP48_06010, A0A8D4J0J8)
  2-(2-carboxy-4-methylthiazol-5-yl)ethyl phosphate + 4-amino-2-methyl-5-(diphosphooxymethyl)pyrimidine + 2 H(+) = thiamine phosphate + CO2 + diphosphate [RHEA:47848]
  2-[(2R,5Z)-2-carboxy-4-methylthiazol-5(2H)-ylidene]ethyl phosphate + 4-amino-2-methyl-5-(diphosphooxymethyl)pyrimidine + 2 H(+) = thiamine phosphate + CO2 + diphosphate [RHEA:47844]
  4-methyl-5-(2-phosphooxyethyl)-thiazole + 4-amino-2-methyl-5-(diphosphooxymethyl)pyrimidine + H(+) = thiamine phosphate + diphosphate [RHEA:22328]

Sub-pathway: thiamine diphosphate from thiamine phosphate
Step 1 of 1: thiamine-phosphate kinase (EC 2.7.4.16). Genes: thiL (CEP48_03675, A0A8D4J014)
  thiamine phosphate + ATP = thiamine diphosphate + ADP [RHEA:15913]

Not placed at a step:
Member: tRNA uracil 4-sulfurtransferase (EC 2.8.1.4). Genes: thiI (CEP48_04015, A0A8E3MFT0)
  [ThiI sulfur-carrier protein]-S-sulfanyl-L-cysteine + a uridine in tRNA + 2 reduced [2Fe-2S]-[ferredoxin] + ATP + H(+) = [ThiI sulfur-carrier protein]-L-cysteine + a 4-thiouridine in tRNA + 2 oxidized [2Fe-2S]-[ferredoxin] + AMP + diphosphate [RHEA:24176]
  [ThiS sulfur-carrier protein]-C-terminal Gly-Gly-AMP + S-sulfanyl-L-cysteinyl-[cysteine desulfurase] + AH2 = [ThiS sulfur-carrier protein]-C-terminal-Gly-aminoethanethioate + L-cysteinyl-[cysteine desulfurase] + A + AMP + 2 H(+) [RHEA:43340]
Other members. Genes: thiD (CEP48_06015, A0A8D4LKC2)
